Pathway: Lipoic acid metabolism - Vairimorpha ceranae
KEGG pathway nce00785
Organism: Vairimorpha ceranae (Eukaryotes > Fungi > Fungi incertae sedis > Microsporidia)
Projected from a reference pathway through KEGG orthologs, so not all of it need apply to this organism.
Class: Metabolism > Metabolism of cofactors and vitamins

[Reactions]
* Pyruvate + Thiamin diphosphate => 2-(alpha-Hydroxyethyl)thiamine diphosphate. Pyruvate + Thiamin diphosphate <=> 2-(alpha-Hydroxyethyl)thiamine diphosphate + CO2 (R00014, EC 1.2.4.1). Catalysed by pyruvate dehydrogenase E1 component subunit alpha: NCER_100821; pyruvate dehydrogenase E1 component subunit beta: NCER_101862.
* 2-(alpha-Hydroxyethyl)thiamine diphosphate + Enzyme N6-(lipoyl)lysine <=> [Dihydrolipoyllysine-residue acetyltransferase] S-acetyldihydrolipoyllysine + Thiamin diphosphate (R03270, EC 1.2.4.1). Catalysed by pyruvate dehydrogenase E1 component subunit alpha: NCER_100821; pyruvate dehydrogenase E1 component subunit beta: NCER_101862.
